MapMan bin: Protein homeostasis > ubiquitin-proteasome system > ubiquitin-fold protein conjugation > RUB/NEDD8 conjugation (neddylation) > RUB ligase E3 activities > RUB ligase E3 protein (RBX1)
Species: Lotus japonicus
Database: MapMan bin assignment (MapMan store resource 543)
Identifier: 19.2.2.3.4.1
Parent bin: Protein homeostasis > ubiquitin-proteasome system > ubiquitin-fold protein conjugation > RUB/NEDD8 conjugation (neddylation) > RUB ligase E3 activities

Genes assigned to this bin (2):
- lotjagi3g1v0190400
- lotjagi3g1v0464700
